Threonine biosynthesis in Candidatus Tremblaya princeps PCIT

Genome GCA_000219195.1 (Betaproteobacteria); 2 of 3 orthologous groups present.

- SrkA, Homoserine kinase (COG2334; EC 2.7.1.39): TPPCIT_007 (AEI75086.1, 303 aa)
  L-homoserine + ATP = O-phospho-L-homoserine + ADP + H(+)
- ThrC, Threonine synthase (COG0498; EC 4.2.3.1): TPPCIT_062 (AEI75124.1, 454 aa)
  O-phospho-L-homoserine + H2O = L-threonine + phosphate
Not found in this genome: ThrB (COG0083)
